L-alanine degradation via transaminase pathway in Fusarium acutatum

Class: Amino-acid degradation. Proteins placed by automatic annotation (unreviewed entries).

Other members. Genes: FACUT_10928 (A0A8H4NDE0)
